S-methylmethionine cycle

Organism: Gossypium raimondii
Source: Plant Reactome R-GRA-1119349; GO: S-methylmethionine cycle (GO:0033528)

Inferred computationally, by protein orthology, from the curated rice pathway; names of forms and residue numbers follow that pathway's proteins.

Part of: Amino acid metabolism

Steps in order:

Step 1. S-methyl-L-methionine+L-homocysteine->L-methionine
Equation: LHCYS + SMM => L-Met
Compartment: cytosol
Catalysed by: homocysteine S-methyltransferase, S-adenosylmethionine-homocysteine S-methyltransferase activity (EC 2.1.1.10)
Where:
  LHCYS = L-homocysteine
  SMM = S-methyl-L-methionine zwitterion
  L-Met = L-methionine zwitterion
  homocysteine S-methyltransferase = any of Homologues of homocysteine S-methyltransferase protein (LOC_OS03G12110.1), Homologues of homocysteine S-methyltransferase protein (LOC_OS12G41390.1)
  Homologues of homocysteine S-methyltransferase protein (LOC_OS03G12110.1) = any of LOC105798757, LOC105794739
  Homologues of homocysteine S-methyltransferase protein (LOC_OS12G41390.1) = any of LOC105796669, LOC105790700
Follows, from another pathway: cystathionine beta-lyase (in Methionine biosynthesis II)
Followed by: step 2

Step 2. Methionine S-methyltransferase
Equation: L-Met + AdoMet => AdoHcy + SMM
Compartment: cytosol
Catalysed by: Homologues of methionine S-methyltransferase (LOC_OS05G01470.1), methionine S-methyltransferase activity (EC 2.1.1.12)
Where:
  AdoMet = S-adenosyl-L-methionine zwitterion
  AdoHcy = S-adenosyl-L-homocysteine zwitterion
  Homologues of methionine S-methyltransferase (LOC_OS05G01470.1) = any of LOC105768013, LOC105773006
Followed by: step 1

Genes (6): LOC105768013, LOC105773006, LOC105790700, LOC105794739, LOC105796669, LOC105798757